Protein homeostasis > ubiquitin-proteasome system > ubiquitin-fold protein conjugation > ubiquitin conjugation (ubiquitylation)
Lotus japonicus, MapMan bin assignment (MapMan store resource 543)

Identifier: 19.2.2.1
Parent bin: Protein homeostasis > ubiquitin-proteasome system > ubiquitin-fold protein conjugation
Child terms with annotated genes: Protein homeostasis > ubiquitin-proteasome system > ubiquitin-fold protein conjugation > ubiquitin conjugation (ubiquitylation) > ubiquitin-fold protein (UBQ) (7); Protein homeostasis > ubiquitin-proteasome system > ubiquitin-fold protein conjugation > ubiquitin conjugation (ubiquitylation) > ubiquitin-activating E1 protein (UBA) (2); Protein homeostasis > ubiquitin-proteasome system > ubiquitin-fold protein conjugation > ubiquitin conjugation (ubiquitylation) > ubiquitin-conjugating E2 protein (UBC) (15); Protein homeostasis > ubiquitin-proteasome system > ubiquitin-fold protein conjugation > ubiquitin conjugation (ubiquitylation) > ubiquitin-ligase E3 activities (257); Protein homeostasis > ubiquitin-proteasome system > ubiquitin-fold protein conjugation > ubiquitin conjugation (ubiquitylation) > polyubiquitination (12); Protein homeostasis > ubiquitin-proteasome system > ubiquitin-fold protein conjugation > ubiquitin conjugation (ubiquitylation) > regulatory protein (DA1) of ubiquitin receptor activity (5)

Protein homeostasis > ubiquitin-proteasome system > ubiquitin-fold protein conjugation > ubiquitin conjugation (ubiquitylation) > ubiquitin-fold protein (UBQ) (7):
lotjagi3g1v0135400, lotjagi3g1v0147900, lotjagi3g1v0148400, lotjagi3g1v0249200, lotjagi3g1v0340100, lotjagi4g1v0059800, lotjagi5g1v0317900

Protein homeostasis > ubiquitin-proteasome system > ubiquitin-fold protein conjugation > ubiquitin conjugation (ubiquitylation) > ubiquitin-activating E1 protein (UBA) (2):
- lotjagi1g1v0116200
- lotjagi6g1v0126000

Protein homeostasis > ubiquitin-proteasome system > ubiquitin-fold protein conjugation > ubiquitin conjugation (ubiquitylation) > ubiquitin-conjugating E2 protein (UBC) (15):
lotjagi1g1v0215800, lotjagi1g1v0335000, lotjagi1g1v0478300, lotjagi1g1v0652900, lotjagi2g1v0385000, lotjagi3g1v0042100, lotjagi3g1v0158600, lotjagi3g1v0384600, lotjagi3g1v0407300, lotjagi4g1v0123900, lotjagi4g1v0238800, lotjagi4g1v0247600, lotjagi4g1v0330200, lotjagi4g1v0428400, lotjagi6g1v0258200

Protein homeostasis > ubiquitin-proteasome system > ubiquitin-fold protein conjugation > ubiquitin conjugation (ubiquitylation) > ubiquitin-ligase E3 activities (257):
lotjagi5g1v0066400, lotjagi6g1v0133500, lotjagi6g1v0029400, lotjagi3g1v0293800, lotjagi2g1v0411500, lotjagi1g1v0568700, lotjagi1g1v0482300, lotjagi4g1v0055700, lotjagi1g1v0141200, lotjagi3g1v0014600, lotjagi4g1v0080000, lotjagi6g1v0095700, lotjagi4g1v0348700, lotjagi1g1v0544500, lotjagi4g1v0038400, lotjagi4g1v0338500, lotjagi2g1v0191600, lotjagi3g1v0385600, lotjagi5g1v0219200, lotjagi3g1v0282800, lotjagi2g1v0202400, lotjagi2g1v0180200, lotjagi1g1v0787300, lotjagi2g1v0303500, lotjagi3g1v0100000,
lotjagi1g1v0634000_lc, lotjagi3g1v0444000_lc, lotjagi1g1v0393900, lotjagi1g1v0737600, lotjagi1g1v0290900, lotjagi2g1v0145600, lotjagi5g1v0245700, lotjagi5g1v0027100, lotjagi1g1v0559300, lotjagi2g1v0394400, lotjagi4g1v0138700, lotjagi3g1v0055300, lotjagi2g1v0205100, lotjagi1g1v0708200, lotjagi3g1v0375800, lotjagi4g1v0407300, lotjagi2g1v0207100, lotjagi4g1v0408100, lotjagi1g1v0356100, lotjagi6g1v0333500, lotjagi5g1v0270900, lotjagi1g1v0710300, lotjagi3g1v0497500, lotjagi6g1v0194100, lotjagi6g1v0077400,
lotjagi3g1v0113500, lotjagi5g1v0224800, lotjagi1g1v0682500, lotjagi4g1v0076000, lotjagi5g1v0302500, lotjagi6g1v0090600, lotjagi1g1v0775200, lotjagi1g1v0760400, lotjagi5g1v0105800, lotjagi5g1v0184200, lotjagi1g1v0727100, lotjagi3g1v0060600, lotjagi1g1v0321500, lotjagi6g1v0140600, lotjagi3g1v0005900_lc, lotjagi6g1v0286700, lotjagi2g1v0146500, lotjagi3g1v0471300, lotjagi3g1v0296000, lotjagi5g1v0352300, lotjagi1g1v0029000, lotjagi2g1v0318300, lotjagi3g1v0056700, lotjagi3g1v0056500_lc, lotjagi3g1v0471400,
lotjagi5g1v0190600, lotjagi1g1v0727200, lotjagi4g1v0362600, lotjagi1g1v0440300, lotjagi3g1v0048100, lotjagi4g1v0054900, lotjagi1g1v0014100, lotjagi4g1v0435600, lotjagi3g1v0484900, lotjagi1g1v0053500, lotjagi1g1v0389500, lotjagi4g1v0119100, lotjagi4g1v0250600, lotjagi4g1v0410700, lotjagi6g1v0063000, lotjagi1g1v0592900, lotjagi3g1v0515000, lotjagi6g1v0251900, lotjagi3g1v0112100, lotjagi2g1v0335000, lotjagi2g1v0432200, lotjagi2g1v0274900, lotjagi3g1v0445700, lotjagi3g1v0388500, lotjagi4g1v0244600,
lotjagi3g1v0152700, lotjagi1g1v0599300, lotjagi6g1v0054100, lotjagi3g1v0162000, lotjagi6g1v0101500, lotjagi2g1v0156100, lotjagi3g1v0448900, lotjagi2g1v0249300, lotjagi6g1v0276200, lotjagi6g1v0276300, lotjagi4g1v0008500, lotjagi2g1v0334000, lotjagi5g1v0259900, lotjagi1g1v0606000, lotjagi4g1v0162300, lotjagi1g1v0469400, lotjagi6g1v0031300, lotjagi5g1v0132600, lotjagi2g1v0333700_lc, lotjagi5g1v0077600, lotjagi1g1v0108400, lotjagi1g1v0603800, lotjagi1g1v0770100, lotjagi1g1v0502800_lc, lotjagi4g1v0263900,
lotjagi3g1v0209600, lotjagi3g1v0285400, lotjagi6g1v0298400, lotjagi1g1v0467700, lotjagi5g1v0063000, lotjagi1g1v0316200, lotjagi3g1v0126700, lotjagi2g1v0389200, lotjagi3g1v0364600, lotjagi6g1v0132000, lotjagi1g1v0278800, lotjagi6g1v0114800, lotjagi4g1v0394000, lotjagi3g1v0511400, lotjagi5g1v0105900, lotjagi4g1v0407400, lotjagi4g1v0392200, lotjagi3g1v0139500, lotjagi5g1v0106900, lotjagi5g1v0303400, lotjagi2g1v0251200, lotjagi6g1v0262400, lotjagi2g1v0378100, lotjagi1g1v0183700, lotjagi6g1v0220400,
lotjagi5g1v0077300, lotjagi3g1v0182900, lotjagi6g1v0304500, lotjagi5g1v0268100, lotjagi6g1v0098400, lotjagi1g1v0141600, lotjagi4g1v0236000, lotjagi3g1v0521100, lotjagi3g1v0035100, lotjagi3g1v0155100, lotjagi1g1v0307200, lotjagi4g1v0294900, lotjagi6g1v0325500, lotjagi4g1v0460200, lotjagi6g1v0302800, lotjagi5g1v0015300, lotjagi1g1v0508900, lotjagi3g1v0131800, lotjagi2g1v0335100_lc, lotjagi3g1v0505000, lotjagi1g1v0567500, lotjagi1g1v0088400, lotjagi6g1v0220300_lc, lotjagi4g1v0221400, lotjagi4g1v0437300,
lotjagi2g1v0252700, lotjagi1g1v0692300, lotjagi1g1v0792700, lotjagi5g1v0255800, lotjagi4g1v0170000, lotjagi2g1v0363600, lotjagi1g1v0502900, lotjagi5g1v0019300, lotjagi1g1v0002200, lotjagi1g1v0755800, lotjagi6g1v0090000, lotjagi2g1v0072000, lotjagi1g1v0068000, lotjagi4g1v0224700, lotjagi1g1v0799200, lotjagi4g1v0241400, lotjagi3g1v0396300, lotjagi5g1v0331400, lotjagi1g1v0456100, lotjagi1g1v0285800, lotjagi5g1v0117000, lotjagi2g1v0372500, lotjagi3g1v0454700, lotjagi1g1v0227600, lotjagi5g1v0074600,
lotjagi6g1v0125500, lotjagi1g1v0656100, lotjagi2g1v0319800, lotjagi1g1v0341100, lotjagi6g1v0006100, lotjagi6g1v0104900, lotjagi5g1v0352800_lc, lotjagi6g1v0332300, lotjagi1g1v0460400, lotjagi2g1v0372400, lotjagi1g1v0582400, lotjagi1g1v0157700, lotjagi2g1v0353400, lotjagi4g1v0085300, lotjagi2g1v0297200, lotjagi4g1v0352100, lotjagi5g1v0353500, lotjagi5g1v0259100, lotjagi4g1v0169500, lotjagi3g1v0272700, lotjagi2g1v0360500, lotjagi4g1v0294800, lotjagi1g1v0482200_lc, lotjagi1g1v0135300, lotjagi4g1v0020600,
lotjagi4g1v0273800, lotjagi5g1v0035300, lotjagi1g1v0533200, lotjagi4g1v0027900, lotjagi6g1v0318800, lotjagi1g1v0763600, lotjagi5g1v0182000, lotjagi3g1v0364700_lc, lotjagi1g1v0561900, lotjagi3g1v0320300, lotjagi4g1v0076300, lotjagi6g1v0034700, lotjagi4g1v0132900, lotjagi1g1v0479400, lotjagi3g1v0493700, lotjagi4g1v0188600, lotjagi3g1v0452500, lotjagi4g1v0457200, lotjagi5g1v0255700, lotjagi4g1v0453800, lotjagi3g1v0399500, lotjagi4g1v0364100, lotjagi3g1v0443900, lotjagi1g1v0342400, lotjagi1g1v0075900,
lotjagi3g1v0407100, lotjagi3g1v0146500, lotjagi3g1v0231200, lotjagi2g1v0076400, lotjagi1g1v0261000, lotjagi5g1v0357200, lotjagi5g1v0193000

Protein homeostasis > ubiquitin-proteasome system > ubiquitin-fold protein conjugation > ubiquitin conjugation (ubiquitylation) > polyubiquitination (12):
lotjagi1g1v0227600 lotjagi1g1v0321500 lotjagi2g1v0076400 lotjagi2g1v0371600 lotjagi3g1v0131800 lotjagi3g1v0282100 lotjagi3g1v0296000 lotjagi4g1v0392200 lotjagi4g1v0410700 lotjagi4g1v0455900 lotjagi5g1v0101400 lotjagi6g1v0095700

Protein homeostasis > ubiquitin-proteasome system > ubiquitin-fold protein conjugation > ubiquitin conjugation (ubiquitylation) > regulatory protein (DA1) of ubiquitin receptor activity (5):
lotjagi6g1v0066100, lotjagi1g1v0085900, lotjagi5g1v0019700, lotjagi4g1v0114100, lotjagi2g1v0395000
